Organism: Coptotermes formosanus. Proteins placed by automatic annotation (unreviewed entries).

Other members. Genes: Cfor_01396 (A0A6L2PQQ6), Cfor_06811 (A0A6L2Q807)

Pathway: phospholipid metabolism (lipid metabolism) in Coptotermes formosanus.
